A KEGG organism pathway
Organism: Erysipelothrix piscisicarius (Prokaryotes > Bacteria > other Bacillota > Erysipelothrix)
Genes are placed on KEGG's reference pathway by orthology. The organism may not use every step.

Interactions and regulation (reference wiring, genes placed by orthology)
* EEI45_03285 [agrB] is linked to EEI45_06105 [agrC] via GBAP.

Genes
* EEI45_05780: ABC transporter permease [K02053]
* EEI45_05775: ABC transporter permease [K02054]
* EEI45_08515: hypothetical protein [K20276]
* EEI45_03285: accessory regulator AgrB [K07813]
* EEI45_06105: GHKL domain-containing protein [K07706; EC 2.7.13.3]
* EEI45_07710: ABC transporter permease [K02033]
* EEI45_07705: ABC transporter permease subunit [K02034]
* EEI45_07695: ABC transporter ATP-binding protein [K02031]
* secE (EEI45_02540): preprotein translocase subunit SecE [K03073]
* secG (EEI45_01070): preprotein translocase subunit SecG [K03075]
* secY (EEI45_04325): preprotein translocase subunit SecY [K03076]
* secA (EEI45_02405): preprotein translocase subunit SecA [K03070; EC 7.4.2.8]
* ftsY (EEI45_05545): signal recognition particle-docking protein FtsY [K03110]
* EEI45_07250: signal recognition particle protein [K03106; EC 3.6.5.4]

This pathway is Quorum sensing - Erysipelothrix piscisicarius.
KEGG pathway eri02024
Class: Cellular Processes > Cellular community - prokaryotes

Quorum sensing (QS) is a regulatory system that allows bacteria to share information about cell density and adjust gene expression accordingly. All QS bacteria produce and release chemical signal molecules called autoinducers (AIs) that increase in concentration as a function of cell density. The most commonly studied AIs belong to one of the following three categories: acylated homoserine lactones, also referred to as AI-1, used by Gram-negative bacteria; peptide signals, used by Gram-positive bacteria; and AI-2, used by both Gram-negative and Gram-positive bacteria. QS can be divided into at least 4 steps: production of AIs by the bacterial cell; release of AIs, either actively or passively, into the surrounding environment; recognition of AIs by specific receptors; and leading to changes in gene regulation once they exceed a threshold concentration. The processes controlled by QS include virulence, competence, conjugation, antibiotic production, motility, sporulation, and biofilm formation.
